Organism: Christiangramia echinicola. Proteins placed by automatic annotation (unreviewed entries).

Member: beta-ketoacyl-[acyl-carrier-protein] synthase III (EC 2.3.1.180). Genes: fabH (SAMN04488552_1469, A0A1H1MVN3), fabH (SAMN04488552_2288, A0A1H1PY67)
  malonyl-[ACP] + acetyl-CoA + H(+) = 3-oxobutanoyl-[ACP] + CO2 + CoA [RHEA:12080]
Member: 3-oxoacyl-[acyl-carrier-protein] reductase (EC 1.1.1.100). Genes: SAMN04488552_2831 (A0A1H1RBH9)
  a (3R)-hydroxyacyl-[ACP] + NADP(+) = a 3-oxoacyl-[ACP] + NADPH + H(+) [RHEA:17397]
Member: beta-ketoacyl-[acyl-carrier-protein] synthase I (EC 2.3.1.41); beta-ketoacyl-[acyl-carrier-protein] synthase II (EC 2.3.1.179). Genes: SAMN04488552_1431 (A0A1H1MTB4)
  a fatty acyl-[ACP] + malonyl-[ACP] + H(+) = a 3-oxoacyl-[ACP] + holo-[ACP] + CO2 [RHEA:22836]
  (9Z)-hexadecenoyl-[ACP] + malonyl-[ACP] + H(+) = 3-oxo-(11Z)-octadecenoyl-[ACP] + holo-[ACP] + CO2 [RHEA:55040]
Other members. Genes: acpP (SAMN04488552_1432, A0A1H1MRY4), SAMN04488552_1468 (A0A1H1MVK0), acpP (SAMN04488552_3025, A0A1H1RU14)

Pathway: fatty acid biosynthesis (lipid metabolism) in Christiangramia echinicola.
